Organism: Sequoiadendron giganteum
Source: MapMan bin assignment (PLAZA 5.0)

Genes assigned to this bin (2):
- SEGI_13425
- SEGI_31949

MapMan bin: Cellular respiration > glycolysis > cytosolic glycolysis > phosphoglycerate mutase
Identifier: 2.1.1.6
Parent bin: Cellular respiration > glycolysis > cytosolic glycolysis
